Pathway: Starch and sucrose metabolism - Zootoca vivipara (common lizard)
KEGG pathway zvi00500
Organism: Zootoca vivipara (common lizard) (Eukaryotes > Animals > Reptiles > Squamata)
Derived from the reference map by orthology, which does not show that the pathway is active here.
Class: Metabolism > Carbohydrate metabolism

Glycogen biosynthesis, glucose-1P => glycogen/starch (module M00854, complete in this genome):
1) D-Glucose 1-phosphate => UDP-glucose. UTP + D-Glucose 1-phosphate <=> Diphosphate + UDP-glucose (R00289, EC 2.7.7.9). Catalysed by UTP--glucose-1-phosphate uridylyltransferase: UGP2 (118082658).
2) UDP-glucose => Amylose. UDP-glucose + Amylose <=> UDP + Amylose (R00292, EC 2.4.1.11). Catalysed by glycogen synthase: GYS2 (118090960), GYS1 (118094237); glycogenin: GYG2 (118085069), GYG1 (118093665).
3) From the substrate of step 1: D-Glucose 1-phosphate => ADP-glucose. Reaction R00948. No gene is listed for this step.
4) ADP-glucose => Amylose. Reaction R02421. No gene is listed for this step.
5) Amylose <=> Starch (R02110, EC 2.4.1.18). Catalysed by 1,4-alpha-glucan branching enzyme: GBE1 (118084814).

Glycogen degradation, glycogen => glucose-6P (module M00855, complete in this genome):
1) Starch => D-Glucose 1-phosphate. Starch + Orthophosphate <=> Amylose + D-Glucose 1-phosphate (R02111, EC 2.4.1.1). Catalysed by glycogen phosphorylase: PYGM (118075895), PYGL (118076071), PYGB (118083041); glycogen debranching enzyme: AGL (118088334).
2) D-Glucose 1-phosphate <=> D-Glucose 6-phosphate (R08639, EC 5.4.2.2). Catalysed by phosphoglucomutase: PGM1 (118088226).

Further reactions:
D-Glucose => D-Glucose 6-phosphate. ATP + D-Glucose <=> ADP + D-Glucose 6-phosphate (R00299, EC 2.7.1.1, 2.7.1.2). Catalysed by hexokinase: HK3 (118080037), HK2 (118087010), HK1 (118096386), 118096387; glucokinase: GCK (118096834).
D-Glucose 6-phosphate => D-Glucose. D-Glucose 6-phosphate + H2O <=> D-Glucose + Orthophosphate (R00303, EC 3.1.3.9). Catalysed by glucose-6-phosphatase: 118077722, G6PC2 (118093663), 118094355, G6PC3 (118095272), 118095389.
alpha,alpha-Trehalose => D-Glucose. alpha,alpha-Trehalose + H2O <=> 2 D-Glucose (R00010, EC 3.2.1.28). Catalysed by alpha,alpha-trehalase: TREH (118097401).
D-Glucose 6-phosphate <=> D-Fructose 6-phosphate (R00771, EC 5.3.1.9). Catalysed by glucose-6-phosphate isomerase: GPI (118086385).
D-Glucose 1-phosphate => alpha-D-Glucose 1,6-bisphosphate. 3-Phospho-D-glyceroyl phosphate + D-Glucose 1-phosphate <=> 3-Phospho-D-glycerate + alpha-D-Glucose 1,6-bisphosphate (R01660, EC 2.7.1.106). Catalysed by glucose-1,6-bisphosphate synthase: PGM2L1 (118084992).
Cellobiose => D-Glucose. Cellobiose + H2O <=> 2 D-Glucose (R00306, EC 3.2.1.21). Catalysed by beta-glucosidase: 118087022; beta-glucosidase: LCTL (118083567).
Cellodextrin => Cellobiose + D-Glucose. Cellodextrin + (n-2) H2O <=> (n-2) D-Glucose + Cellobiose (R02887, EC 3.2.1.21). Catalysed by beta-glucosidase: 118087022; beta-glucosidase: LCTL.
Starch => D-Glucose. Starch + H2O <=> D-Glucose + Starch (R01790, EC 3.2.1.3). Catalysed by maltase-glucoamylase: SI (118093410).
Starch <=> Dextrin + Maltose (R02112, EC 3.2.1.1). Catalysed by alpha-amylase: 118088850, 118089247.
Maltose => D-Glucose. Maltose + H2O <=> 2 D-Glucose (R00028, EC 3.2.1.20). Catalysed by alpha-glucosidase: 118090601; maltase-glucoamylase: SI; lysosomal alpha-glucosidase: GAA (118079704), 118092842; neutral alpha-glucosidase C: GANC (118083620).
Dextrin => D-Glucose. Dextrin + H2O <=> D-Glucose + Dextrin (R01791, EC 3.2.1.3). Catalysed by maltase-glucoamylase: SI.
Maltodextrin => Maltose. Maltodextrin + H2O <=> Maltose (R11262, EC 3.2.1.1). Catalysed by alpha-amylase: 118088850, 118089247.
UDP-glucose => D-Glucose 1-phosphate. UDP-glucose + H2O <=> UMP + D-Glucose 1-phosphate (R00287, EC 3.6.1.9). Catalysed by ectonucleotide pyrophosphatase/phosphodiesterase family member 1/3: ENPP1 (118082097), ENPP3 (118082098).
Sucrose => D-Glucose + D-Fructose. Sucrose + H2O <=> D-Fructose + D-Glucose (R00801, EC 3.2.1.20). Catalysed by alpha-glucosidase: 118090601; maltase-glucoamylase: SI; lysosomal alpha-glucosidase: GAA, 118092842; neutral alpha-glucosidase C: GANC.
D-Fructose => D-Fructose 6-phosphate. ATP + D-Fructose <=> ADP + D-Fructose 6-phosphate (R00760, EC 2.7.1.1). Catalysed by hexokinase: HK3, HK2, HK1, 118096387.
beta-D-Glucoside => D-Glucose. beta-D-Glucoside + H2O <=> D-Glucose + ROH (R03527, EC 3.2.1.21). Catalysed by beta-glucosidase: 118087022; beta-glucosidase: LCTL.

Other genes on the map:
PGM2 (118083726): phosphoglucomutase-2 [K15779; EC 5.4.2.2, 5.4.2.7]

Modules complete in this genome:
Glycogen degradation, glycogen => glucose-6P (M00855)
Glycogen biosynthesis, glucose-1P => glycogen/starch (M00854)
